Pathway: Pentose phosphate pathway - Aurantiacibacter gangjinensis
KEGG pathway egn00030
Organism: Aurantiacibacter gangjinensis (Prokaryotes > Bacteria > Alphaproteobacteria > Aurantiacibacter)
The steps and any description are KEGG's general ones. This genome's genes are matched to them by orthology.
Class: Metabolism > Carbohydrate metabolism

Pentose phosphate pathway, non-oxidative phase, fructose-6P => ribose-5P (module M00007, complete in this genome)
1) D-Fructose 6-phosphate + D-Glyceraldehyde 3-phosphate <=> D-Erythrose 4-phosphate + D-Xylulose 5-phosphate (R01067, EC 2.2.1.1). Catalysed by transketolase: BMF35_a1752.
2) D-Erythrose 4-phosphate + D-Fructose 6-phosphate <=> Sedoheptulose 7-phosphate + D-Glyceraldehyde 3-phosphate. Sedoheptulose 7-phosphate + D-Glyceraldehyde 3-phosphate <=> D-Erythrose 4-phosphate + D-Fructose 6-phosphate (R08575, EC 2.2.1.2). Catalysed by transaldolase: BMF35_a0341, BMF35_a0346.
3) Sedoheptulose 7-phosphate + D-Glyceraldehyde 3-phosphate <=> D-Ribose 5-phosphate + D-Xylulose 5-phosphate (R01641, EC 2.2.1.1). Catalysed by transketolase: BMF35_a1752.
4) D-Xylulose 5-phosphate <=> D-Ribulose 5-phosphate. D-Ribulose 5-phosphate <=> D-Xylulose 5-phosphate (R01529, EC 5.1.3.1). Catalysed by ribulose-phosphate 3-epimerase: BMF35_a0564.
5) D-Ribulose 5-phosphate <=> D-Ribose 5-phosphate. D-Ribose 5-phosphate <=> D-Ribulose 5-phosphate (R01056, EC 5.3.1.6). Catalysed by ribose 5-phosphate isomerase B: BMF35_a1827.

Entner-Doudoroff pathway, glucose-6P => glyceraldehyde-3P + pyruvate (module M00008, complete in this genome)
1) beta-D-Glucose 6-phosphate => D-Glucono-1,5-lactone 6-phosphate. beta-D-Glucose 6-phosphate + NADP+ <=> D-Glucono-1,5-lactone 6-phosphate + NADPH + H+ (R02736, EC 1.1.1.363, 1.1.1.49). Catalysed by glucose-6-phosphate 1-dehydrogenase: BMF35_b0138.
2) D-Glucono-1,5-lactone 6-phosphate => 6-Phospho-D-gluconate. D-Glucono-1,5-lactone 6-phosphate + H2O <=> 6-Phospho-D-gluconate (R02035, EC 3.1.1.31). Catalysed by 6-phosphogluconolactonase: BMF35_a1127.
3) 6-Phospho-D-gluconate => 2-Dehydro-3-deoxy-6-phospho-D-gluconate. 6-Phospho-D-gluconate <=> 2-Dehydro-3-deoxy-6-phospho-D-gluconate + H2O (R02036, EC 4.2.1.12). Catalysed by phosphogluconate dehydratase: BMF35_b0137.
4) 2-Dehydro-3-deoxy-6-phospho-D-gluconate <=> D-Glyceraldehyde 3-phosphate + Pyruvate (R05605, EC 4.1.2.14). Catalysed by 2-dehydro-3-deoxyphosphogluconate aldolase / (4S)-4-hydroxy-2-oxoglutarate aldolase: BMF35_b0135.

Pentose phosphate pathway (Pentose phosphate cycle) (module M00004, partly present)
1) beta-D-Glucose 6-phosphate => D-Glucono-1,5-lactone 6-phosphate. Reaction R02736 (BMF35_b0138), as in step 1 of module M00008. Alternatively: beta-D-Glucose 6-phosphate + NAD+ <=> D-Glucono-1,5-lactone 6-phosphate + NADH + H+ (R10907, EC 1.1.1.363). Catalysed by glucose-6-phosphate 1-dehydrogenase: BMF35_b0138.
2) D-Glucono-1,5-lactone 6-phosphate => 6-Phospho-D-gluconate. Reaction R02035 (BMF35_a1127), as in step 2 of module M00008.
3) 6-Phospho-D-gluconate => D-Ribulose 5-phosphate. Reaction R01528 or R10221. No gene is listed for this step.
4) D-Ribulose 5-phosphate <=> D-Xylulose 5-phosphate. Reaction R01529 (BMF35_a0564), as in step 4 of module M00007.
5) From the product of step 3: D-Ribulose 5-phosphate <=> D-Ribose 5-phosphate. Reaction R01056 (BMF35_a1827), as in step 5 of module M00007.
6) D-Ribose 5-phosphate + D-Xylulose 5-phosphate <=> Sedoheptulose 7-phosphate + D-Glyceraldehyde 3-phosphate. Reaction R01641 (BMF35_a1752), as in step 3 of module M00007.
7) Sedoheptulose 7-phosphate + D-Glyceraldehyde 3-phosphate <=> D-Erythrose 4-phosphate + D-Fructose 6-phosphate. Reaction R08575 (BMF35_a0341, BMF35_a0346), as in step 2 of module M00007.
8) D-Erythrose 4-phosphate + D-Xylulose 5-phosphate <=> D-Fructose 6-phosphate + D-Glyceraldehyde 3-phosphate. Reaction R01067 (BMF35_a1752), as in step 1 of module M00007.
9) D-Fructose 6-phosphate <=> alpha-D-Glucose 6-phosphate. alpha-D-Glucose 6-phosphate <=> D-Fructose 6-phosphate (R13199, EC 5.3.1.9). Catalysed by glucose-6-phosphate isomerase: BMF35_a2117.
10) alpha-D-Glucose 6-phosphate <=> beta-D-Glucose 6-phosphate (R02739, EC 5.3.1.9). Catalysed by glucose-6-phosphate isomerase: BMF35_a2117.

Further reactions
- D-Fructose 1,6-bisphosphate <=> D-Glyceraldehyde 3-phosphate. D-Fructose 1,6-bisphosphate <=> Glycerone phosphate + D-Glyceraldehyde 3-phosphate (R01068, EC 4.1.2.13). Catalysed by fructose-bisphosphate aldolase, class I: BMF35_a1757; fructose-bisphosphate aldolase, class II: BMF35_a0337.
- D-Ribose 5-phosphate <=> 5-Phospho-alpha-D-ribose 1-diphosphate. ATP + D-Ribose 5-phosphate <=> AMP + 5-Phospho-alpha-D-ribose 1-diphosphate (R01049, EC 2.7.6.1). Catalysed by ribose-phosphate pyrophosphokinase: BMF35_a0797.
- 2-Dehydro-3-deoxy-D-gluconate => 2-Dehydro-3-deoxy-6-phospho-D-gluconate. ATP + 2-Dehydro-3-deoxy-D-gluconate <=> ADP + 2-Dehydro-3-deoxy-6-phospho-D-gluconate (R01541, EC 2.7.1.45). Catalysed by 2-dehydro-3-deoxygluconokinase: BMF35_a0052.
- D-Fructose 6-phosphate <=> D-Fructose 1,6-bisphosphate. Diphosphate + D-Fructose 6-phosphate <=> Orthophosphate + D-Fructose 1,6-bisphosphate (R00764, EC 2.7.1.90). Catalysed by diphosphate-dependent phosphofructokinase: BMF35_a1251.
- D-Fructose 1,6-bisphosphate => D-Fructose 6-phosphate. D-Fructose 1,6-bisphosphate + H2O <=> D-Fructose 6-phosphate + Orthophosphate (R00762, EC 3.1.3.11). Catalysed by fructose-1,6-bisphosphatase II / sedoheptulose-1,7-bisphosphatase: BMF35_a0795.
- alpha-D-Glucose 6-phosphate <=> beta-D-Fructose 6-phosphate (R02740, EC 5.3.1.9). Catalysed by glucose-6-phosphate isomerase: BMF35_a2117.

Modules complete in this genome
- Glucuronate degradation, glucuronate => pyruvate + glyceraldehyde-3P (M00061)
- PRPP biosynthesis, ribose-5P => PRPP (M00005)
- Pentose phosphate pathway, non-oxidative phase, fructose-6P => ribose-5P (M00007)
- Entner-Doudoroff pathway, glucose-6P => glyceraldehyde-3P + pyruvate (M00008)
